Organism: Trifolium pratense
Source: MapMan bin assignment (PLAZA 5.0)

Genes assigned to this bin (2):
- TPR.G38327
- TPR.G37524

MapMan bin: Protein biosynthesis > organelle machinery > plastidial ribosome > small ribosomal subunit proteome > component psRPS21 or mtRPS21
Identifier: 17.7.2.2.21
Parent bin: Protein biosynthesis > organelle machinery > plastidial ribosome > small ribosomal subunit proteome
